Organism: Oryza sativa ssp. indica
Source: MapMan bin assignment (PLAZA 5.0)

Genes assigned to this bin (1):
- OsR498G0102231000.01

MapMan bin: Protein modification > phosphorylation > TKL protein kinase superfamily > receptor-like protein kinase (RLCK-II)
Identifier: 18.4.1.33
Parent bin: Protein modification > phosphorylation > TKL protein kinase superfamily
